Organism: Panicum hallii
Source: MapMan bin assignment (PLAZA 5.0)

Genes assigned to this bin (4):
Pahal.3G208100, Pahal.5G505100, Pahal.5G166100, Pahal.4G324600

MapMan bin: Cytoskeleton organisation > microfilament network > actin polymerisation > profilin actin nucleation protein
Identifier: 20.2.2.3
Parent bin: Cytoskeleton organisation > microfilament network > actin polymerisation
